Pathway: Glycine, serine and threonine metabolism - Engelhardtia mirabilis
KEGG pathway pbap00260
Organism: Engelhardtia mirabilis (Prokaryotes > Bacteria > Planctomycetota > Engelhardtia)
Genes are placed on KEGG's reference pathway by orthology. The organism may not use every step.
Only part of this genome's gene assignments is listed here.
Class: Metabolism > Amino acid metabolism

Glycine cleavage system (module M00621, complete in this genome)
1) Glycine + Lipoylprotein <=> [Protein]-S8-aminomethyldihydrolipoyllysine + CO2 (R03425, EC 1.4.4.2). Catalysed by glycine cleavage system P protein (glycine dehydrogenase): gcvP (Pla133_18860).
2) [Protein]-S8-aminomethyldihydrolipoyllysine + Tetrahydrofolate <=> Dihydrolipoylprotein + 5,10-Methylenetetrahydrofolate + Ammonia (R04125, EC 2.1.2.10). Catalysed by glycine cleavage system T protein (aminomethyltransferase): gcvT_2 (Pla133_37280).
3) Dihydrolipoylprotein => Lipoylprotein. Dihydrolipoylprotein + NAD+ <=> Lipoylprotein + NADH + H+ (R03815, EC 1.8.1.4). Catalysed by dihydrolipoyl dehydrogenase: lpd (Pla133_12130), lpd3 (Pla133_21870), pdhD (Pla133_47070).
4) From the substrate of step 2: Glycine + Tetrahydrofolate => Ammonia + 5,10-Methylenetetrahydrofolate. Glycine + Tetrahydrofolate + NAD+ <=> 5,10-Methylenetetrahydrofolate + Ammonia + CO2 + NADH + H+ (R01221, EC 1.4.1.27). Catalysed by glycine cleavage system P protein (glycine dehydrogenase): gcvP; dihydrolipoyl dehydrogenase: lpd, lpd3, pdhD; glycine cleavage system T protein (aminomethyltransferase): gcvT_2; glycine cleavage system H protein: gcvH (Pla133_37290).

Threonine biosynthesis, aspartate => homoserine => threonine (module M00018, partly present)
1) L-Aspartate => 4-Phospho-L-aspartate. Reaction R00480.
2) 4-Phospho-L-aspartate => L-Aspartate 4-semialdehyde. L-Aspartate 4-semialdehyde + Orthophosphate + NADP+ <=> 4-Phospho-L-aspartate + NADPH + H+ (R02291, EC 1.2.1.11). Catalysed by aspartate-semialdehyde dehydrogenase: asd2 (Pla133_18980).
3) L-Aspartate 4-semialdehyde <=> L-Homoserine. Reaction R01773 or R01775.
4) L-Homoserine => O-Phospho-L-homoserine. ATP + L-Homoserine <=> ADP + O-Phospho-L-homoserine (R01771, EC 2.7.1.39). Catalysed by homoserine kinase: thrB (Pla133_34560).
5) O-Phospho-L-homoserine => L-Threonine. O-Phospho-L-homoserine + H2O <=> L-Threonine + Orthophosphate (R01466, EC 4.2.3.1). Catalysed by threonine synthase: thrC (Pla133_05870).

Serine biosynthesis, glycerate-3P => serine (module M00020, partly present)
1) 3-Phospho-D-glycerate <=> 3-Phosphonooxypyruvate. 3-Phospho-D-glycerate + NAD+ <=> 3-Phosphonooxypyruvate + NADH + H+ (R01513, EC 1.1.1.95). Catalysed by D-3-phosphoglycerate dehydrogenase / 2-oxoglutarate reductase: serA (Pla133_34200).
2) 3-Phosphonooxypyruvate <=> O-Phospho-L-serine. Reaction R04173.
3) O-Phospho-L-serine => L-Serine. O-Phospho-L-serine + H2O <=> L-Serine + Orthophosphate (R00582, EC 3.1.3.3). Catalysed by phosphoserine phosphatase: serB_1 (Pla133_30610).

Further reactions
* Glycine <=> L-Serine. 5,10-Methylenetetrahydrofolate + Glycine + H2O <=> Tetrahydrofolate + L-Serine (R00945, EC 2.1.2.1). Catalysed by glycine hydroxymethyltransferase: glyA (Pla133_25380).
* L-Serine => Pyruvate. L-Serine <=> Pyruvate + Ammonia (R00220, EC 4.3.1.19). Catalysed by threonine dehydratase: tdcB (Pla133_36960), psdht (Pla133_45680).
* L-Cystathionine <=> L-Cysteine. L-Cystathionine + H2O <=> L-Cysteine + Ammonia + 2-Oxobutanoate (R01001, EC 4.4.1.1). Catalysed by cystathionine gamma-lyase: mccB (Pla133_33580).
* L-2,4-Diaminobutanoate => 1,3-Diaminopropane. L-2,4-Diaminobutanoate <=> 1,3-Diaminopropane + CO2 (R07650, EC 4.1.1.86). Catalysed by L-2,4-diaminobutyrate decarboxylase: ddc (Pla133_04400).
* L-Threonine <=> Glycine. L-Threonine <=> Glycine + Acetaldehyde (R00751, EC 4.1.2.48). Catalysed by threonine aldolase: ltaA_2 (Pla133_23480).
* Glycine <=> Glyoxylate. Glycine + 2-Oxoglutarate <=> Glyoxylate + L-Glutamate (R00372, EC 2.6.1.44). Catalysed by alanine-glyoxylate transaminase / serine-glyoxylate transaminase / serine-pyruvate transaminase: pucG (Pla133_29200).
* Glycine <=> L-Allothreonine. L-Allothreonine <=> Glycine + Acetaldehyde (R06171, EC 4.1.2.48). Catalysed by threonine aldolase: ltaA_2.
* L-Allothreonine => L-2-Amino-3-oxobutanoic acid. L-Allothreonine + NADP+ <=> L-2-Amino-3-oxobutanoic acid + NADPH + H+ (R10851, EC 1.1.1.381). Catalysed by 3-hydroxy acid dehydrogenase / malonic semialdehyde reductase: sdh (Pla133_23120).
* L-Threonine => 2-Oxobutanoate. L-Threonine <=> 2-Oxobutanoate + Ammonia (R00996, EC 4.3.1.19). Catalysed by threonine dehydratase: tdcB, psdht.
* L-Serine <=> Hydroxypyruvate. L-Serine + Pyruvate <=> Hydroxypyruvate + L-Alanine (R00585, EC 2.6.1.51). Catalysed by alanine-glyoxylate transaminase / serine-glyoxylate transaminase / serine-pyruvate transaminase: pucG.
* L-Serine <=> Glycine. L-Serine + Glyoxylate <=> Hydroxypyruvate + Glycine (R00588, EC 2.6.1.45). Catalysed by alanine-glyoxylate transaminase / serine-glyoxylate transaminase / serine-pyruvate transaminase: pucG.
* 2-Phospho-D-glycerate <=> 3-Phospho-D-glycerate (R01518, EC 5.4.2.12). Catalysed by 2,3-bisphosphoglycerate-independent phosphoglycerate mutase: gpmI (Pla133_44020).

Modules complete in this genome
* Glycine cleavage system (M00621)
